# Carbon fixation in photosynthetic organisms - Candidatus Kinetoplastidibacterium galati
KEGG pathway kga00710
Organism: Candidatus Kinetoplastidibacterium galati (Prokaryotes > Bacteria > Betaproteobacteria > Kinetoplastidibacterium)
The steps and any description are KEGG's general ones. This genome's genes are matched to them by orthology.
Class: Metabolism > Energy metabolism

Reductive pentose phosphate cycle (Calvin cycle) (module M00165, partly present):
1) CO2 + D-Ribulose 1,5-bisphosphate => 3-Phospho-D-glycerate. Reaction R00024. No gene is listed for this step.
2) 3-Phospho-D-glycerate => 3-Phospho-D-glyceroyl phosphate. ATP + 3-Phospho-D-glycerate <=> ADP + 3-Phospho-D-glyceroyl phosphate (R01512, EC 2.7.2.3). Catalysed by phosphoglycerate kinase: ST1E_0392.
3) 3-Phospho-D-glyceroyl phosphate => D-Glyceraldehyde 3-phosphate. D-Glyceraldehyde 3-phosphate + Orthophosphate + NAD+ <=> 3-Phospho-D-glyceroyl phosphate + NADH + H+ (R01061, EC 1.2.1.12). Catalysed by glyceraldehyde 3-phosphate dehydrogenase (phosphorylating): ST1E_0391.
4) D-Glyceraldehyde 3-phosphate <=> Glycerone phosphate (R01015, EC 5.3.1.1). Catalysed by triosephosphate isomerase (TIM): ST1E_0888.
5) D-Glyceraldehyde 3-phosphate + Glycerone phosphate => D-Fructose 1,6-bisphosphate. D-Fructose 1,6-bisphosphate <=> Glycerone phosphate + D-Glyceraldehyde 3-phosphate (R01068, EC 4.1.2.13). Catalysed by fructose-bisphosphate aldolase, class II: ST1E_0394.
6) D-Fructose 1,6-bisphosphate => D-Fructose 6-phosphate. D-Fructose 1,6-bisphosphate + H2O <=> D-Fructose 6-phosphate + Orthophosphate (R00762, EC 3.1.3.11). Catalysed by fructose-1,6-bisphosphatase I: ST1E_0694.
7) D-Fructose 6-phosphate + D-Glyceraldehyde 3-phosphate <=> D-Erythrose 4-phosphate + D-Xylulose 5-phosphate (R01067, EC 2.2.1.1). Catalysed by transketolase: ST1E_0390.
8) D-Erythrose 4-phosphate + Glycerone phosphate => Sedoheptulose 1,7-bisphosphate. Sedoheptulose 1,7-bisphosphate <=> Glycerone phosphate + D-Erythrose 4-phosphate (R01829, EC 4.1.2.13). Catalysed by fructose-bisphosphate aldolase, class II: ST1E_0394.
9) From the product of step 7: D-Erythrose 4-phosphate + D-Fructose 6-phosphate => Sedoheptulose 7-phosphate + D-Glyceraldehyde 3-phosphate. Sedoheptulose 7-phosphate + D-Glyceraldehyde 3-phosphate <=> D-Erythrose 4-phosphate + D-Fructose 6-phosphate (R08575, EC 2.2.1.2). Catalysed by transaldolase: ST1E_0406.
10) From the product of step 8: Sedoheptulose 1,7-bisphosphate => Sedoheptulose 7-phosphate. Reaction R01845. No gene is listed for this step.
11) Sedoheptulose 7-phosphate + D-Glyceraldehyde 3-phosphate <=> D-Ribose 5-phosphate + D-Xylulose 5-phosphate (R01641, EC 2.2.1.1). Catalysed by transketolase: ST1E_0390.
12) D-Ribose 5-phosphate <=> D-Ribulose 5-phosphate (R01056, EC 5.3.1.6). Catalysed by ribose 5-phosphate isomerase A: ST1E_0467.
13) From the product of step 11: D-Xylulose 5-phosphate => D-Ribulose 5-phosphate. D-Ribulose 5-phosphate <=> D-Xylulose 5-phosphate (R01529, EC 5.1.3.1). Catalysed by ribulose-phosphate 3-epimerase: ST1E_0277.
14) D-Ribulose 5-phosphate => D-Ribulose 1,5-bisphosphate. Reaction R01523. No gene is listed for this step.

C4-dicarboxylic acid cycle, NADP - malic enzyme type (module M00172, partly present):
1) Phosphoenolpyruvate => Oxaloacetate. Orthophosphate + Oxaloacetate <=> H2O + Phosphoenolpyruvate + CO2 (R00345, EC 4.1.1.31). Catalysed by phosphoenolpyruvate carboxylase: ST1E_0323.
2) Oxaloacetate => (S)-Malate. Reaction R00343. No gene is listed for this step.
3) (S)-Malate <=> Pyruvate + CO2. (S)-Malate + NADP+ <=> Pyruvate + CO2 + NADPH + H+ (R00216, EC 1.1.1.40). Catalysed by malate dehydrogenase (oxaloacetate-decarboxylating)(NADP+): ST1E_0788.
4) Pyruvate => Phosphoenolpyruvate. Reaction R00206. No gene is listed for this step.
